A KEGG organism pathway
Organism: Pseudomonas fragi (Prokaryotes > Bacteria > other Gammaproteobacteria > Pseudomonas)
Projected from a reference pathway through KEGG orthologs, so not all of it need apply to this organism.
Only part of this genome's gene assignments is listed here.

Reaction sequence 1 (genes listed for only part of it):
1. L-Glutamate => L-Glutamyl-tRNA(Glu). tRNA(Glu) + L-Glutamate + ATP <=> L-Glutamyl-tRNA(Glu) + Diphosphate + AMP (R05578, EC 6.1.1.17). Catalysed by glutamyl-tRNA synthetase: AV641_08610.
2. L-Glutamyl-tRNA(Glu) => (S)-4-Amino-5-oxopentanoate. L-Glutamyl-tRNA(Glu) + NADPH + H+ <=> (S)-4-Amino-5-oxopentanoate + tRNA(Glu) + NADP+ (R04109, EC 1.2.1.70). Catalysed by glutamyl-tRNA reductase: AV641_19140.
3. (S)-4-Amino-5-oxopentanoate => 5-Aminolevulinate. 5-Aminolevulinate <=> (S)-4-Amino-5-oxopentanoate (R02272, EC 5.4.3.8). Catalysed by glutamate-1-semialdehyde 2,1-aminomutase: AV641_03070.
4. 5-Aminolevulinate => Porphobilinogen. 2 5-Aminolevulinate <=> Porphobilinogen + 2 H2O (R00036, EC 4.2.1.24). Catalysed by porphobilinogen synthase: AV641_12180.
5. Porphobilinogen => Hydroxymethylbilane. 4 Porphobilinogen + H2O <=> Hydroxymethylbilane + 4 Ammonia (R00084, EC 2.5.1.61). Catalysed by hydroxymethylbilane synthase: AV641_22205.
6. Hydroxymethylbilane => Uroporphyrinogen III. Hydroxymethylbilane <=> Uroporphyrinogen III + H2O (R03165, EC 4.2.1.75). Catalysed by uroporphyrinogen-III synthase: AV641_22200.
7. Uroporphyrinogen III => Coproporphyrinogen III. Uroporphyrinogen III <=> Coproporphyrinogen III + 4 CO2 (R03197, EC 4.1.1.37). Catalysed by uroporphyrinogen decarboxylase: hemE (AV641_21215).
8. Coproporphyrinogen III => Protoporphyrinogen IX. Coproporphyrinogen III + Oxygen <=> Protoporphyrinogen IX + 2 CO2 + 2 H2O (R03220, EC 1.3.3.3). Catalysed by coproporphyrinogen III oxidase: AV641_00105. Alternatively: Coproporphyrinogen III + 2 S-Adenosyl-L-methionine <=> Protoporphyrinogen IX + 2 CO2 + 2 L-Methionine + 2 5'-Deoxyadenosine (R06895, EC 1.3.98.3). Catalysed by oxygen-independent coproporphyrinogen III oxidase: AV641_08385.
9. Protoporphyrinogen IX => Protoporphyrin. Reaction R03222 or R09489 or R12605.
10. Protoporphyrin => Heme. Protoporphyrin + Fe2+ <=> Heme + 2 H+ (R00310, EC 4.98.1.1). Catalysed by protoporphyrin/coproporphyrin ferrochelatase: AV641_19045.

Reaction sequence 2:
1. Cob(II)yrinate a,c diamide => Adenosyl cobyrinate a,c diamide. 2 ATP + 2 Cob(II)yrinate a,c diamide + [Reduced NADPH---hemoprotein reductase] <=> 2 Triphosphate + 2 Adenosyl cobyrinate a,c diamide + [Oxidized NADPH---hemoprotein reductase] (R12184, EC 2.5.1.17). Catalysed by cob(I)alamin adenosyltransferase: AV641_16695; cob(I)alamin adenosyltransferase: AV641_06120.
2. Adenosyl cobyrinate a,c diamide => Adenosyl cobyrinate hexaamide. Adenosyl cobyrinate a,c diamide + 4 L-Glutamine + 4 ATP + 4 H2O <=> Adenosyl cobyrinate hexaamide + 4 L-Glutamate + 4 Orthophosphate + 4 ADP (R05225, EC 6.3.5.10). Catalysed by adenosylcobyric acid synthase: AV641_06145.
3. Adenosyl cobyrinate hexaamide => Adenosyl cobinamide. ATP + Adenosyl cobyrinate hexaamide + (R)-1-Aminopropan-2-ol <=> ADP + Orthophosphate + Adenosyl cobinamide (R07302, EC 6.3.1.10). Catalysed by adenosylcobinamide-phosphate synthase: AV641_06135.
4. Adenosyl cobinamide => Adenosyl cobinamide phosphate. Adenosyl cobinamide + ATP <=> Adenosyl cobinamide phosphate + ADP (R05221, EC 2.7.1.156). Catalysed by adenosylcobinamide kinase / adenosylcobinamide-phosphate guanylyltransferase: AV641_06150. Alternatively: Adenosyl cobinamide + GTP <=> Adenosyl cobinamide phosphate + GDP (R06558, EC 2.7.1.156). Catalysed by adenosylcobinamide kinase / adenosylcobinamide-phosphate guanylyltransferase: AV641_06150.
Alternative to steps 3-4: Adenosyl cobyrinate hexaamide => Adenosyl cobinamide phosphate. Adenosyl cobyrinate hexaamide + D-1-Aminopropan-2-ol O-phosphate + ATP <=> Adenosyl cobinamide phosphate + ADP + Orthophosphate (R06529, EC 6.3.1.10). Catalysed by adenosylcobinamide-phosphate synthase: AV641_06135.
5. Adenosyl cobinamide phosphate => Adenosine-GDP-cobinamide. Adenosyl cobinamide phosphate + GTP <=> Adenosine-GDP-cobinamide + Diphosphate (R05222, EC 2.7.7.62). Catalysed by adenosylcobinamide kinase / adenosylcobinamide-phosphate guanylyltransferase: AV641_06150.
6. New starting compound: Dimethylbenzimidazole => N1-(5-Phospho-alpha-D-ribosyl)-5,6-dimethylbenzimidazole. Nicotinate D-ribonucleotide + Dimethylbenzimidazole <=> Nicotinate + N1-(5-Phospho-alpha-D-ribosyl)-5,6-dimethylbenzimidazole + H+ (R04148, EC 2.4.2.21). Catalysed by nicotinate-nucleotide--dimethylbenzimidazole phosphoribosyltransferase: AV641_06155.
7. N1-(5-Phospho-alpha-D-ribosyl)-5,6-dimethylbenzimidazole => alpha-Ribazole. N1-(5-Phospho-alpha-D-ribosyl)-5,6-dimethylbenzimidazole + H2O <=> alpha-Ribazole + Orthophosphate (R04594, EC 3.1.3.73). Catalysed by alpha-ribazole phosphatase: AV641_06160.
8. Adenosine-GDP-cobinamide + alpha-Ribazole => Cobamide coenzyme. Cobamide coenzyme + GMP <=> Adenosine-GDP-cobinamide + alpha-Ribazole (R05223, EC 2.7.8.26). Catalysed by adenosylcobinamide-GDP ribazoletransferase: AV641_06165.

Reaction sequence 3:
1. L-Glutamyl-tRNA(Glu) => (S)-4-Amino-5-oxopentanoate. Reaction R04109 (AV641_19140), as in step 2 of reaction sequence 1.
2. (S)-4-Amino-5-oxopentanoate => 5-Aminolevulinate. Reaction R02272 (AV641_03070), as in step 3 of reaction sequence 1.
3. 5-Aminolevulinate => Porphobilinogen. Reaction R00036 (AV641_12180), as in step 4 of reaction sequence 1.
4. Porphobilinogen => Hydroxymethylbilane. Reaction R00084 (AV641_22205), as in step 5 of reaction sequence 1.
5. Hydroxymethylbilane => Uroporphyrinogen III. Reaction R03165 (AV641_22200), as in step 6 of reaction sequence 1.
6. Uroporphyrinogen III => Precorrin 2. 2 S-Adenosyl-L-methionine + Uroporphyrinogen III <=> 2 S-Adenosyl-L-homocysteine + Precorrin 2 (R03194, EC 2.1.1.107). Catalysed by uroporphyrin-III C-methyltransferase / precorrin-2 dehydrogenase / sirohydrochlorin ferrochelatase: AV641_08035; uroporphyrin-III C-methyltransferase: AV641_22195.
7. Precorrin 2 => Sirohydrochlorin. Precorrin 2 + NAD+ <=> Sirohydrochlorin + NADH + H+ (R03947, EC 1.3.1.76). Catalysed by uroporphyrin-III C-methyltransferase / precorrin-2 dehydrogenase / sirohydrochlorin ferrochelatase: AV641_08035.
8. Sirohydrochlorin => Siroheme. Siroheme + 2 H+ <=> Fe2+ + Sirohydrochlorin (R02864, EC 4.99.1.4). Catalysed by uroporphyrin-III C-methyltransferase / precorrin-2 dehydrogenase / sirohydrochlorin ferrochelatase: AV641_08035.

Reaction sequence 4 (genes listed for only part of it):
1. Uroporphyrinogen III => Precorrin 2. Reaction R03194 (AV641_08035, AV641_22195), as in step 6 of reaction sequence 3.
2. Precorrin 2 => Sirohydrochlorin. Reaction R03947 (AV641_08035), as in step 7 of reaction sequence 3.
3. Sirohydrochlorin => Cobalt-sirohydrochlorin. Reaction R05807.
4. Cobalt-sirohydrochlorin => Cobalt-factor III. Cobalt-sirohydrochlorin + S-Adenosyl-L-methionine <=> Cobalt-factor III + S-Adenosyl-L-homocysteine (R05808, EC 2.1.1.151). Catalysed by precorrin-2/cobalt-factor-2 C20-methyltransferase: AV641_20380.
5. Cobalt-factor III => Cobalt-precorrin 4. S-Adenosyl-L-methionine + Cobalt-factor III + Reduced acceptor <=> S-Adenosyl-L-homocysteine + Cobalt-precorrin 4 + Acceptor (R11580, EC 2.1.1.272). Catalysed by cobalt-precorrin 5A hydrolase / cobalt-factor III methyltransferase / precorrin-3B C17-methyltransferase: AV641_20375.
6. Cobalt-precorrin 4 => Cobalt-precorrin 5A. Cobalt-precorrin 4 + S-Adenosyl-L-methionine <=> Cobalt-precorrin 5A + S-Adenosyl-L-homocysteine (R05810, EC 2.1.1.271). Catalysed by precorrin-4/cobalt-precorrin-4 C11-methyltransferase: AV641_10800.
7. Cobalt-precorrin 5A => Cobalt-precorrin 5B. Cobalt-precorrin 5A + H2O <=> Cobalt-precorrin 5B + Acetaldehyde (R07772, EC 3.7.1.12). Catalysed by cobalt-precorrin 5A hydrolase: AV641_10805; cobalt-precorrin 5A hydrolase / cobalt-factor III methyltransferase / precorrin-3B C17-methyltransferase: AV641_20375.
8. Cobalt-precorrin 5B => Cobalt-precorrin 6. Cobalt-precorrin 5B + S-Adenosyl-L-methionine <=> Cobalt-precorrin 6 + S-Adenosyl-L-homocysteine (R07773, EC 2.1.1.195). Catalysed by cobalt-precorrin-5B (C1)-methyltransferase: AV641_20400.
9. Cobalt-precorrin 6 => Cobalt-dihydro-precorrin 6. Cobalt-precorrin 6 + NADH + H+ <=> Cobalt-dihydro-precorrin 6 + NAD+ (R05812, EC 1.3.1.106). Catalysed by precorrin-6A/cobalt-precorrin-6A reductase: AV641_20405.
10. Cobalt-dihydro-precorrin 6 => Cobalt-precorrin 7. Cobalt-dihydro-precorrin 6 + S-Adenosyl-L-methionine <=> Cobalt-precorrin 7 + S-Adenosyl-L-homocysteine + CO2 (R07774, EC 2.1.1.196). Catalysed by precorrin-6B C5,15-methyltransferase / cobalt-precorrin-6B C5,C15-methyltransferase: AV641_20395.
11. Cobalt-precorrin 7 => Cobalt-precorrin 8. Cobalt-precorrin 7 + S-Adenosyl-L-methionine <=> Cobalt-precorrin 8 + S-Adenosyl-L-homocysteine (R07775, EC 2.1.1.289). Catalysed by precorrin-6B C5,15-methyltransferase / cobalt-precorrin-6B C5,C15-methyltransferase: AV641_20395.
12. Cobalt-precorrin 8 <=> Cobyrinate (R05814, EC 5.4.99.60). Catalysed by precorrin-8X/cobalt-precorrin-8 methylmutase: AV641_20385.
13. Cobyrinate => Cob(II)yrinate a,c diamide. Reaction R05815.

Reaction sequence 5 (genes listed for only part of it):
1. Uroporphyrinogen III => Precorrin 2. Reaction R03194 (AV641_08035, AV641_22195), as in step 6 of reaction sequence 3.
2. Precorrin 2 => Precorrin 3A. S-Adenosyl-L-methionine + Precorrin 2 <=> S-Adenosyl-L-homocysteine + Precorrin 3A + H+ (R03948, EC 2.1.1.130). Catalysed by precorrin-2/cobalt-factor-2 C20-methyltransferase: AV641_20380.
3. Precorrin 3A => Precorrin 3B. Precorrin 3A + Oxygen + NADH + H+ <=> Precorrin 3B + NAD+ + H2O (R05217, EC 1.14.13.83). Catalysed by precorrin-3B synthase: AV641_20390.
4. Precorrin 3B => Precorrin 4. S-Adenosyl-L-methionine + Precorrin 3B <=> S-Adenosyl-L-homocysteine + Precorrin 4 (R05180, EC 2.1.1.131). Catalysed by cobalt-precorrin 5A hydrolase / cobalt-factor III methyltransferase / precorrin-3B C17-methyltransferase: AV641_20375.
5. Precorrin 4 => Precorrin 5. S-Adenosyl-L-methionine + Precorrin 4 <=> S-Adenosyl-L-homocysteine + Precorrin 5 (R05181, EC 2.1.1.133). Catalysed by precorrin-4/cobalt-precorrin-4 C11-methyltransferase: AV641_10800.
6. Precorrin 5 => Precorrin 6X. Precorrin 6X + Acetate + S-Adenosyl-L-homocysteine <=> Precorrin 5 + S-Adenosyl-L-methionine + H2O (R05219, EC 2.1.1.152). Catalysed by precorrin-6A synthase: AV641_11370.
7. Precorrin 6X => Precorrin 6Y. Precorrin 6Y + NADP+ <=> Precorrin 6X + NADPH + H+ (R05150, EC 1.3.1.54). Catalysed by precorrin-6A/cobalt-precorrin-6A reductase: AV641_20405.
8. Precorrin 6Y => Precorrin 8X. 2 S-Adenosyl-L-methionine + Precorrin 6Y <=> 2 S-Adenosyl-L-homocysteine + Precorrin 8X + CO2 (R05149, EC 2.1.1.132). Catalysed by precorrin-6B C5,15-methyltransferase / cobalt-precorrin-6B C5,C15-methyltransferase: AV641_20395.
9. Precorrin 8X <=> Hydrogenobyrinate (R05177, EC 5.4.99.61). Catalysed by precorrin-8X/cobalt-precorrin-8 methylmutase: AV641_20385.
10. Hydrogenobyrinate => Hydrogenobyrinate a,c diamide. Reaction R05224.
11. Hydrogenobyrinate a,c diamide => Cob(II)yrinate a,c diamide. Hydrogenobyrinate a,c diamide + Cobalt ion + ATP + H2O <=> Cob(II)yrinate a,c diamide + Orthophosphate + ADP + H+ (R05227, EC 6.6.1.2). Catalysed by cobaltochelatase CobN: AV641_11385.

Further reactions:
Coproporphyrin III => Fe-coproporphyrin III. Fe-coproporphyrin III + 2 H+ <=> Coproporphyrin III + Fe2+ (R11329, EC 4.99.1.9). Catalysed by protoporphyrin/coproporphyrin ferrochelatase: AV641_19045.
Cob(I)yrinate a,c diamide => Adenosyl cobyrinate a,c diamide. Cob(I)yrinate a,c diamide + ATP <=> Adenosyl cobyrinate a,c diamide + Triphosphate (R05220, EC 2.5.1.17). Catalysed by cob(I)alamin adenosyltransferase: AV641_16695; cob(I)alamin adenosyltransferase: AV641_06120.
Uroporphyrinogen I => Coproporphyrinogen I. Uroporphyrinogen I <=> Coproporphyrinogen I + 4 CO2 (R04972, EC 4.1.1.37). Catalysed by uroporphyrinogen decarboxylase: hemE.
Protoporphyrin => Magnesium protoporphyrin. ATP + Protoporphyrin + Magnesium cation + H2O <=> ADP + Orthophosphate + Magnesium protoporphyrin + 2 H+ (R03877, EC 6.6.1.1). Catalysed by magnesium chelatase subunit I: AV641_11390.
Fe2+ => Fe3+. Oxygen + 4 Fe2+ + 4 H+ <=> 4 Fe3+ + 2 H2O (R00078, EC 1.16.3.1). Catalysed by bacterioferritin: AV641_02680, AV641_05060, AV641_20550.
Heme => Heme O. Heme + H2O + trans,trans-Farnesyl diphosphate <=> Heme O + Diphosphate (R07411, EC 2.5.1.141). Catalysed by heme o synthase: AV641_00690, AV641_04315.
Heme O => Heme A. Heme O + H2O + 2 Acceptor <=> Heme A + 2 Reduced acceptor (R07412, EC 1.17.99.9). Catalysed by heme a synthase: AV641_00685.
Heme => Biliverdin-IX-delta + Fe2+. Heme + 3 Reduced acceptor + 3 Oxygen <=> Biliverdin-IX-delta + CO + Fe2+ + 3 Acceptor + 3 H2O (R11816, EC 1.14.99.58). Catalysed by heme oxygenase (biliverdin-IX-beta and delta-forming): AV641_17525; heme oxygenase (biliverdin-IX-beta and delta-forming): AV641_05765.
Heme => Biliverdin-IX-beta + Fe2+. Heme + 3 Reduced acceptor + 3 Oxygen <=> Biliverdin-IX-beta + CO + Fe2+ + 3 Acceptor + 3 H2O (R11817, EC 1.14.99.58). Catalysed by heme oxygenase (biliverdin-IX-beta and delta-forming): AV641_17525; heme oxygenase (biliverdin-IX-beta and delta-forming): AV641_05765.
Cob(I)alamin => Cobamide coenzyme. ATP + Cob(I)alamin <=> Triphosphate + Cobamide coenzyme (R01492, EC 2.5.1.17). Catalysed by cob(I)alamin adenosyltransferase: AV641_16695; cob(I)alamin adenosyltransferase: AV641_06120.
Cobinamide => Adenosyl cobinamide. ATP + Cobinamide <=> Triphosphate + Adenosyl cobinamide (R07268, EC 2.5.1.17). Catalysed by cob(I)alamin adenosyltransferase: AV641_16695; cob(I)alamin adenosyltransferase: AV641_06120.

This pathway is Porphyrin metabolism - Pseudomonas fragi.
KEGG pathway pfz00860
Class: Metabolism > Metabolism of cofactors and vitamins

Modules complete in this genome:
Heme biosynthesis, plants and bacteria, glutamate => heme (M00121)
Cobalamin biosynthesis, cobyrinate a,c-diamide => cobalamin (M00122)
Siroheme biosynthesis, glutamyl-tRNA => siroheme (M00846)
